AGORA2 Eubacterium limosum DSM 20543: Pyruvate metabolism
Organism: Eubacterium limosum DSM 20543
12 reactions and 29 genes.

reaction | equation | compartment | EC | gene rule | PMID
ACKr: acetate kinase | Acetate + ATP ⇌ Acetyl phosphate + ADP | cytosol | 2.7.2.1 | B2M23_RS14445 | -
PTAr: phosphotransacetylase | Acetyl-CoA + phosphate ⇌ Acetyl phosphate + CoA | cytosol | 2.3.1.8 | - | -
ALCD19: alcohol dehydrogenase (glycerol) | D-Glyceraldehyde + H+ + NADH ⇌ Glycerol + NAD+ | cytosol | 1.1.1.1 | B2M23_RS20235 or B2M23_RS15185 or B2M23_RS12375 | -
DHAPT: Dihydroxyacetone phosphotransferase | glycerone + Phosphoenolpyruvate → Dihydroxyacetone phosphate + Pyruvate | cytosol | 2.7.1.121 | (dhaM [B2M23_RS01935] or dhaM [B2M23_RS14040]) or (dhaM [B2M23_RS14040] or dhaM [B2M23_RS01935]) or (dhaL [B2M23_RS14035] or dhaL [B2M23_RS01925]) or (dhaK [B2M23_RS14030] or B2M23_RS01930) | -
LDH_D: D-Lactate Dehydrogenase | D-lactate + NAD+ ⇌ H+ + NADH + Pyruvate | cytosol | 1.1.1.28 | B2M23_RS09905 or B2M23_RS02530 | -
PFL: pyruvate formate lyase | CoA + Pyruvate → Acetyl-CoA + Formate | cytosol | 2.3.1.54 | (B2M23_RS19125 or B2M23_RS04500 or B2M23_RS03585) or (B2M23_RS03580 or B2M23_RS04495 or B2M23_RS19120) | -
ACCOACL: Acetyl-CoA:carbon-dioxide ligase (ADP-forming) | Acetyl-CoA + Carboxybiotin-carboxyl-carrier protein → Holocarboxylase (biotin covalent bound to Lys residue of apoC) + Malonyl-CoA | cytosol | 6.4.1.2 | accD [B2M23_RS15215] and B2M23_RS15220 | -
POR4: Pyruvate-flavodoxin oxidoreductase (EC 1.2.7.-) | Acetyl-CoA + CO2 + Reduced ferredoxin ⇌ CoA + Oxidized ferredoxin + H+ + Pyruvate | cytosol | 1.2.7.1 | (B2M23_RS03535 or B2M23_RS04425) or (B2M23_RS03550 or B2M23_RS04440) or (B2M23_RS04435 or porA [B2M23_RS03545]) or B2M23_RS03540 or nifJ [B2M23_RS14840] | -
D_LACD: D-Lactate dehydrogenase irreversible | 2 Ferricytochrome c + D-lactate → 2 Ferrocytochrome C + 2 H+ + Pyruvate | cytosol | 1.1.2.4, 1.1.2.5 | B2M23_RS09905 or B2M23_RS02530 | -
LDH_D2: D-lactate dehydrogenase | D-lactate + Ubiquinone-8 → Pyruvate + Ubiquinol-8 | cytosol | 1.1.2.4 | B2M23_RS02530 or B2M23_RS09905 | -
LGTHL: Lactoylglutathione Lyase | Reduced glutathione + methylglyoxal → (R)-S-lactoylglutathionate(1-) | cytosol | 4.4.1.5 | B2M23_RS03950 or gloA [B2M23_RS20545] | -
ME2: Malic Enzyme (NADP) | L-malate + NADP+ → CO2 + NADPH + Pyruvate | cytosol | 1.1.1.40 | B2M23_RS15505 | -

Genes: accD, B2M23_RS15220, B2M23_RS14445, B2M23_RS20235, B2M23_RS15185, B2M23_RS12375, dhaM, dhaL, dhaK, B2M23_RS01930, B2M23_RS09905, B2M23_RS02530, B2M23_RS03950, gloA, B2M23_RS15505, B2M23_RS19125, B2M23_RS04500, B2M23_RS03585, B2M23_RS03580, B2M23_RS04495, B2M23_RS19120, B2M23_RS03535, B2M23_RS04425, B2M23_RS03550, B2M23_RS04440, B2M23_RS04435, porA, B2M23_RS03540, nifJ